A KEGG organism pathway
Organism: Streptomyces cathayae (Prokaryotes > Bacteria > Actinomycetota > Streptomyces)
Genes are placed on KEGG's reference pathway by orthology. The organism may not use every step.
Only part of this genome's gene assignments is listed here.

Genes:
- PYS65_11460: MraY family glycosyltransferase [K02851; EC 2.7.8.33, 2.7.8.35]

Name of this pathway: O-Antigen repeat unit biosynthesis - Streptomyces cathayae
KEGG pathway scay00542
Class: Metabolism > Glycan biosynthesis and metabolism

O-antigen is a repetitive glycan polymer synthesized as the most variable part in the lipopolysaccharide (LPS) biosynthesis (map00541). Structural diversity of O-antigen repeat units results from genetic diversity as summarized here for completely sequenced Escherichia coli genomes, many of which are for pathogenic strains.
